Organism: Cucumis sativus L.
Source: MapMan bin assignment (PLAZA 5.0)

Genes assigned to this bin (13):
CsaV3_7G004020 CsaV3_6G050440 CsaV3_4G028440 CsaV3_2G032100 CsaV3_3G021760 CsaV3_4G027530 CsaV3_4G001580 CsaV3_3G034520 CsaV3_3G034540 CsaV3_6G004740 CsaV3_3G034530 CsaV3_3G046410 CsaV3_1G029750

MapMan bin: Protein modification > phosphorylation > TKL protein kinase superfamily > G-Lectin protein kinase families > protein kinase (SD-2)
Identifier: 18.4.1.24.2
Parent bin: Protein modification > phosphorylation > TKL protein kinase superfamily > G-Lectin protein kinase families
